Organism: Wolbachia pipientis. Proteins placed by automatic annotation (unreviewed entries).

Sub-pathway: glycine from L-serine
Step 1 of 1: glycine hydroxymethyltransferase (EC 2.1.2.1). Genes: glyA (BIY23_03865, A0A1E7QJQ3)
  (6R)-5,10-methylene-5,6,7,8-tetrahydrofolate + glycine + H2O = (6S)-5,6,7,8-tetrahydrofolate + L-serine [RHEA:15481]

Pathway: glycine biosynthesis (amino-acid biosynthesis) in Wolbachia pipientis.
